Pathway: Peptidoglycan biosynthesis - Tahibacter amnicola
KEGG pathway tamn00550
Organism: Tahibacter amnicola (Prokaryotes > Bacteria > other Gammaproteobacteria > Tahibacter)
The steps and any description are KEGG's general ones. This genome's genes are matched to them by orthology.
Class: Metabolism > Glycan biosynthesis and metabolism

Peptidoglycan is a macromolecule made of long aminosugar strands cross-linked by short peptides. It forms the cell wall in bacteria surrounding the cytoplasmic membrane. The glycan strands are typically comprised of repeating N-acetylglucosamine (GlcNAc) and N-acetylmuramic acid (MurNAc) disaccharides. Each MurNAc is linked to a peptide of three to five amino acid residues. Disaccharide subunits are first assembled on the cytoplasmic side of the bacterial membrane on a polyisoprenoid anchor (lipid I and II). Polymerization of disaccharide subunits by transglycosylases and cross-linking of glycan strands by transpeptidases occur on the other side of the membrane. Bacterial cell wall biosynthesis inhibitors form a major class of antibiotics.

Reactions:
* UDP-N-acetyl-alpha-D-glucosamine => UDP-N-acetyl-3-(1-carboxyvinyl)-D-glucosamine. Phosphoenolpyruvate + UDP-N-acetyl-alpha-D-glucosamine <=> UDP-N-acetyl-3-(1-carboxyvinyl)-D-glucosamine + Orthophosphate (R00660, EC 2.5.1.7). Catalysed by UDP-N-acetylglucosamine 1-carboxyvinyltransferase: murA (N4264_22575).
* UDP-N-acetyl-3-(1-carboxyvinyl)-D-glucosamine => UDP-N-acetylmuramate. UDP-N-acetylmuramate + NAD+ <=> UDP-N-acetyl-3-(1-carboxyvinyl)-D-glucosamine + NADH + H+ (R03191, EC 1.3.1.98). Catalysed by UDP-N-acetylmuramate dehydrogenase: murB (N4264_09065).
* UDP-N-acetylmuramate => UDP-N-acetylmuramoyl-L-alanine. ATP + UDP-N-acetylmuramate + L-Alanine <=> ADP + Orthophosphate + UDP-N-acetylmuramoyl-L-alanine (R03193, EC 6.3.2.8). Catalysed by UDP-N-acetylmuramate--alanine ligase: murC (N4264_23745).
* UDPMurNAc(oyl-L-Ala-D-gamma-Glu-L-Lys-D-Ala-D-Ala) + di-trans,poly-cis-Undecaprenyl phosphate => MurAc(oyl-L-Ala-D-gamma-Glu-L-Lys-D-Ala-D-Ala)-diphospho-undecaprenol. UDPMurNAc(oyl-L-Ala-D-gamma-Glu-L-Lys-D-Ala-D-Ala) + di-trans,poly-cis-Undecaprenyl phosphate <=> UMP + MurAc(oyl-L-Ala-D-gamma-Glu-L-Lys-D-Ala-D-Ala)-diphospho-undecaprenol (R05629, EC 2.7.8.13). Catalysed by phospho-N-acetylmuramoyl-pentapeptide-transferase: mraY (N4264_23760).
* MurAc(oyl-L-Ala-D-gamma-Glu-L-Lys-D-Ala-D-Ala)-diphospho-undecaprenol => Undecaprenyl-diphospho-N-acetylmuramoyl-(N-acetylglucosamine)-L-alanyl-gamma-D-glutamyl-L-lysyl-D-alanyl-D-alanine. MurAc(oyl-L-Ala-D-gamma-Glu-L-Lys-D-Ala-D-Ala)-diphospho-undecaprenol + UDP-N-acetyl-alpha-D-glucosamine <=> Undecaprenyl-diphospho-N-acetylmuramoyl-(N-acetylglucosamine)-L-alanyl-gamma-D-glutamyl-L-lysyl-D-alanyl-D-alanine + UDP (R05662, EC 2.4.1.227). Catalysed by UDP-N-acetylglucosamine--N-acetylmuramyl-(pentapeptide) pyrophosphoryl-undecaprenol N-acetylglucosamine transferase: murG (N4264_23750).
* UDP-N-acetylmuramoyl-L-alanyl-D-glutamate => UDP-N-acetylmuramoyl-L-alanyl-gamma-D-glutamyl-meso-2,6-diaminopimelate. ATP + UDP-N-acetylmuramoyl-L-alanyl-D-glutamate + meso-2,6-Diaminoheptanedioate <=> ADP + Orthophosphate + UDP-N-acetylmuramoyl-L-alanyl-gamma-D-glutamyl-meso-2,6-diaminopimelate (R02788, EC 6.3.2.13). Catalysed by UDP-N-acetylmuramoyl-L-alanyl-D-glutamate--2,6-diaminopimelate ligase: N4264_23770.
* UDP-N-acetylmuramoyl-L-alanyl-D-glutamyl-6-carboxy-L-lysyl-D-alanyl-D-alanine + di-trans,poly-cis-Undecaprenyl phosphate => Undecaprenyl-diphospho-N-acetylmuramoyl-L-alanyl-D-glutamyl-meso-2,6-diaminopimeloyl-D-alanyl-D-alanine. UDP-N-acetylmuramoyl-L-alanyl-D-glutamyl-6-carboxy-L-lysyl-D-alanyl-D-alanine + di-trans,poly-cis-Undecaprenyl phosphate <=> UMP + Undecaprenyl-diphospho-N-acetylmuramoyl-L-alanyl-D-glutamyl-meso-2,6-diaminopimeloyl-D-alanyl-D-alanine (R05630, EC 2.7.8.13). Catalysed by phospho-N-acetylmuramoyl-pentapeptide-transferase: mraY.
* Undecaprenyl-diphospho-N-acetylmuramoyl-L-alanyl-D-glutamyl-meso-2,6-diaminopimeloyl-D-alanyl-D-alanine => Undecaprenyl-diphospho-N-acetylmuramoyl-(N-acetylglucosamine)-L-alanyl-D-glutamyl-meso-2,6-diaminopimeloyl-D-alanyl-D-alanine. Undecaprenyl-diphospho-N-acetylmuramoyl-L-alanyl-D-glutamyl-meso-2,6-diaminopimeloyl-D-alanyl-D-alanine + UDP-N-acetyl-alpha-D-glucosamine <=> Undecaprenyl-diphospho-N-acetylmuramoyl-(N-acetylglucosamine)-L-alanyl-D-glutamyl-meso-2,6-diaminopimeloyl-D-alanyl-D-alanine + UDP (R05032, EC 2.4.1.227). Catalysed by UDP-N-acetylglucosamine--N-acetylmuramyl-(pentapeptide) pyrophosphoryl-undecaprenol N-acetylglucosamine transferase: murG.
* UDP-N-acetylmuramoyl-L-alanine => UDP-N-acetyl-alpha-D-muramoyl-L-alanyl-L-glutamate. ATP + UDP-N-acetylmuramoyl-L-alanine + L-Glutamate <=> ADP + Orthophosphate + UDP-N-acetyl-alpha-D-muramoyl-L-alanyl-L-glutamate (R12272, EC 6.3.2.53). Catalysed by UDP-N-acetylmuramoyl-L-alanine---L-glutamate ligase: murD (N4264_21450).
* UDP-N-acetyl-3-(1-carboxyvinyl)-D-glucosamine => UDP-N-acetylmuramate. UDP-N-acetylmuramate + NADP+ <=> UDP-N-acetyl-3-(1-carboxyvinyl)-D-glucosamine + NADPH + H+ (R03192, EC 1.3.1.98). Catalysed by UDP-N-acetylmuramate dehydrogenase: murB.
* D-Alanine <=> D-Alanyl-D-alanine. ATP + 2 D-Alanine <=> ADP + Orthophosphate + D-Alanyl-D-alanine (R01150, EC 6.3.2.4). Catalysed by D-alanine-D-alanine ligase: N4264_23740.
* trans,trans-Farnesyl diphosphate => di-trans,poly-cis-Undecaprenyl diphosphate. trans,trans-Farnesyl diphosphate + 8 Isopentenyl diphosphate <=> di-trans,poly-cis-Undecaprenyl diphosphate + 8 Diphosphate (R06447, EC 2.5.1.31). Catalysed by undecaprenyl diphosphate synthase: uppS (N4264_18865).
* di-trans,poly-cis-Undecaprenyl diphosphate => di-trans,poly-cis-Undecaprenyl phosphate. di-trans,poly-cis-Undecaprenyl diphosphate + H2O <=> di-trans,poly-cis-Undecaprenyl phosphate + Orthophosphate (R05627, EC 3.6.1.27). Catalysed by undecaprenyl-diphosphatase: N4264_01200; undecaprenyl-diphosphatase: N4264_07985.

Other genes on the map:
* mtgA (N4264_23225): monofunctional biosynthetic peptidoglycan transglycosylase [K03814; EC 2.4.99.28]
* N4264_24645: penicillin-binding protein 1A [K05366; EC 2.4.99.28, 3.4.16.4]
* mrcB (N4264_22730): penicillin-binding protein 1B [K05365; EC 2.4.99.28, 3.4.16.4]
* pbpC (N4264_20395): penicillin-binding protein 1C [K05367; EC 2.4.99.28]
* pbpC (N4264_23340): penicillin-binding protein 1C [K05367; EC 2.4.99.28]
* ftsW (N4264_23755): putative lipid II flippase FtsW [K03588; EC 2.4.99.28]
* rodA (N4264_25290): rod shape-determining protein RodA [K05837; EC 2.4.99.28]
* mrdA (N4264_25295): penicillin-binding protein 2 [K05515; EC 3.4.16.4]
* N4264_23775: penicillin-binding protein 2 [K03587; EC 3.4.16.4]
* N4264_25265: D-alanyl-D-alanine carboxypeptidase [K07258; EC 3.4.16.4]
* N4264_09810: D-alanyl-D-alanine carboxypeptidase family protein [K07260; EC 3.4.17.14]
